XMP biosynthesis via salvage pathway in Limosilactobacillus equigenerosi DSM 18793 = JCM 14505

Class: Purine metabolism. Proteins placed by automatic annotation (unreviewed entries).

Sub-pathway: XMP from xanthine
Step 1 of 1: xanthine phosphoribosyltransferase (EC 2.4.2.22). Genes: xpt (FC21_GL000312, A0A0R1UYX0)
  XMP + diphosphate = xanthine + 5-phospho-alpha-D-ribose 1-diphosphate [RHEA:10800]
